Organism: Halobacteroides halobius DSM 5150, genome GCF_000328625.1 (Clostridia); 10 of 11 orthologous groups of one pathway present.

- IlvA, Threonine deaminase (COG1171; EC 4.3.1.19): HALHA_RS05105 (WP_015326725.1, 409 aa), HALHA_RS12190 (WP_015328076.1, 403 aa)
  L-threonine = 2-oxobutanoate + NH4(+)
- IlvB, Acetolactate synthase large subunit (COG0028; EC 2.2.1.6): HALHA_RS01235 (WP_015325981.1, 577 aa)
  2 pyruvate + H(+) = (2S)-2-acetolactate + CO2
- IlvH, Acetolactate synthase small subunit (COG0440; EC 2.2.1.6): HALHA_RS01240 (WP_015325982.1, 159 aa)
  2 pyruvate + H(+) = (2S)-2-acetolactate + CO2
- IlvC, Ketol-acid reductoisomerase (COG0059; EC 1.1.1.86): HALHA_RS01245 (WP_015325983.1, 330 aa)
  (1) (2R)-2,3-dihydroxy-3-methylbutanoate + NADP(+) = (2S)-2-acetolactate + NADPH + H(+). (2) (2R,3R)-2,3-dihydroxy-3-methylpentanoate + NADP(+) = (S)-2-ethyl-2-hydroxy-3-oxobutanoate + NADPH + H(+)
- IlvD, Dihydroxyacid dehydratase (COG0129; EC 4.2.1.9): HALHA_RS01160 (WP_015325966.1, 552 aa), HALHA_RS12360 (WP_015328109.1, 559 aa), HALHA_RS12365 (WP_015328110.1, 573 aa)
  (2R)-2,3-dihydroxy-3-methylbutanoate = 3-methyl-2-oxobutanoate + H2O
- LeuA, Isopropylmalate synthase (COG0119; EC 2.3.3.13): HALHA_RS01250 (WP_281098767.1, 511 aa), HALHA_RS01270 (WP_015325988.1, 520 aa)
  3-methyl-2-oxobutanoate + acetyl-CoA + H2O = (2S)-2-isopropylmalate + CoA + H(+)
- LeuC, 3-isopropylmalate dehydratase large subunit (COG0065; EC 4.2.1.33): HALHA_RS01255 (WP_015325985.1, 420 aa)
  (2R,3S)-3-isopropylmalate = (2S)-2-isopropylmalate
- LeuD, 3-isopropylmalate dehydratase small subunit (COG0066; EC 4.2.1.33): HALHA_RS01260 (WP_015325986.1, 164 aa)
  (2R,3S)-3-isopropylmalate = (2S)-2-isopropylmalate
- IlvE, Branched-chain amino acid aminotransferase (COG0115; EC 2.6.1.42): HALHA_RS01810 (WP_015326090.1, 287 aa), HALHA_RS07775 (WP_015327242.1, 294 aa)
  L-leucine + 2-oxoglutarate = 4-methyl-2-oxopentanoate + L-glutamate
- AspB, Alanine aminotransferase (COG0436; EC 2.6.1.2): HALHA_RS01910 (WP_015326103.1, 393 aa), HALHA_RS05600 (WP_015326813.1, 413 aa), HALHA_RS05680 (WP_015326832.1, 553 aa), HALHA_RS06810 (WP_015327053.1, 387 aa)
  L-alanine + 2-oxoglutarate = pyruvate + L-glutamate
Not found in this genome: TyrB (COG1448)

Pathway or system: Isoleucine, leucine, valine biosynthesis.
